Organism: Paramecium tetraurelia. Proteins placed by automatic annotation (unreviewed entries).

Member: deoxyhypusine monooxygenase (EC 1.14.99.29). Genes: GSPATT00036363001 (A0C8W1)
  [eIF5A protein]-deoxyhypusine + AH2 + O2 = [eIF5A protein]-hypusine + A + H2O [RHEA:14101]

Pathway: eIF5A hypusination (protein modification) in Paramecium tetraurelia.
